Response to iron deficiency

Organism: Fragaria vesca
Source: Plant Reactome R-FVE-9025714

Inferred computationally, by protein orthology, from the curated rice pathway; names of forms and residue numbers follow that pathway's proteins.

Part of: Inorganic nutrients metabolism
Child pathways:
- Mugineic acid biosynthesis (followed by: Iron uptake and transport in root vascular system)
- Iron uptake and transport in root vascular system

Genes (sub-pathways included) (14): mrna00395.1-v1.0-hybrid, mrna01902.1-v1.0-hybrid, mrna05196.1-v1.0-hybrid, mrna12771.1-v1.0-hybrid, mrna13617.1-v1.0-hybrid, mrna15844.1-v1.0-hybrid, mrna18480.1-v1.0-hybrid, mrna19971.1-v1.0-hybrid, mrna19972.1-v1.0-hybrid, mrna22927.1-v1.0-hybrid, mrna22974.1-v1.0-hybrid, mrna24223.1-v1.0-hybrid, mrna24556.1-v1.0-hybrid, mrna31589.1-v1.0-hybrid